EMBL GEMs Asaia astilbis JCM 15831: genome-scale metabolic model of Asaia astilbis JCM 15831
Built automatically with CarveMe from the RefSeq genome (Machado et al. 2018, PMID 30192979).

The model has 1352 reactions, 1053 metabolites and 436 genes. Metabolites by compartment: cytosol 746, periplasm 170, extracellular space 137.
The model file names no subsystems; reactions are grouped by the subsystem or pathway that their identifiers have in BiGG, VMH, KEGG or MetaCyc, so a group may be only a fragment of its pathway.

Subsystems (reactions, genes):
- Exchange and demand reactions: 139, 0
- Glycerophospholipid metabolism: 118, 15
- Cofactor and Prosthetic Group Biosynthesis: 118, 65
- Transport, Inner Membrane: 115, 28
- Cell Envelope Biosynthesis: 105, 31
- Transport, Outer Membrane Porin: 65, 3
- Nucleotide Salvage Pathway: 65, 36
- Transport: 58, 18
- Alternate Carbon Metabolism: 46, 35
- Lipopolysaccharide Biosynthesis / Recycling: 41, 12
- Transport, extracellular: 36, 11
- Inorganic Ion Transport and Metabolism: 32, 11
- Membrane Lipid Metabolism: 30, 15
- Arginine and proline metabolism: 29, 18
- Tyrosine, Tryptophan, and Phenylalanine Metabolism: 19, 19
- Valine, leucine, and isoleucine metabolism: 18, 9
- Purine and Pyrimidine Biosynthesis: 18, 14
- Glycolysis / Gluconeogenesis: 13, 12
- Threonine and Lysine Metabolism: 13, 11
- Membrane Metabolism: 12, 3
- Lysine metabolism: 11, 3
- Cysteine Metabolism: 11, 16
- Transport, Outer Membrane: 10, 4
- Histidine metabolism: 10, 9
- Folate Metabolism: 10, 7
- Pentose phosphate pathway: 10, 9
- Methionine Metabolism: 9, 7
- Nitrogen metabolism: 9, 5
- Reactions with no subsystem: 9, 5
- Citric Acid Cycle: 8, 5
- Oxidative Phosphorylation: 8, 9
- Carbohydrates and related molecules: 7, 3
- Phosphate and sulfur: 7, 1
- Murein Recycling: 6, 3
- Fatty acid activation: 6, 1
- Alanine and Aspartate Metabolism: 5, 7
- Vitamins and Cofactor Biosynthesis: 5, 2
- Fatty Acid Metabolism: 5, 0
- Glycine and Serine Metabolism: 5, 4
- Butanoate metabolism: 4, 2
- Purine metabolism: 4, 1
- Methylglyoxal Metabolism: 4, 6
- Pyrimidine metabolism: 4, 3
- Central Metabolism: 4, 4
- Glycerolipid metabolism: 3, 4
- Pyruvate metabolism: 3, 2
- Sulfur metabolism: 3, 4
- Putative Transporters: 3, 1
- Folate biosynthesis: 3, 2
- Glycine, serine, alanine, and threonine metabolism: 3, 2
- Amino acids and related molecules: 3, 4
- Murein Biosynthesis: 3, 3
- Pentose and glucuronate interconversions: 3, 2
- Fatty Acid Degradation: 2, 2
- Nucleotide Metabolism: 2, 2
- Nucleotides: 2, 3
- TCA cycle: 2, 1
- Starch and sucrose metabolism: 2, 2
- Aromatic Compound degradation: 2, 0
- Riboflavin metabolism: 2, 1
- Valine, leucine and isoleucine degradation: 2, 0
- Glycolysis: 2, 2
- Glutamate metabolism: 2, 2
- Glucan Metabolism: 2, 1
- Glyoxylate and dicarboxylate metabolism: 2, 1
- Glyoxylate Metabolism: 2, 2
- Biomass and maintenance functions: 2, 1
- Anaplerotic Reactions: 2, 3
- Respiration: 2, 1
- Nucleotides and nucleic acids: 2, 2
- Xylan Metabolism: 2, 1
- Carbohydrate Metabolism: 1, 1
- Coenzymes and prosthetic groups: 1, 1
- Purine metabolism (De novo): 1, 2
- Redox Metabolism: 1, 2
- Ubiquinone Biosynthesis: 1, 1
- Glycine, serine and threonine metabolism: 1, 1
- Alternate Carbon and Nitrogen source, Amines and Polyamines Metabolism: 1, 1
- Cellulose Metabolism: 1, 0
- Other Amino Acid Metabolism: 1, 0
- Secondary transporters: 1, 0
- Membrane bioenergetics: 1, 1
- Calvin cycle/Pentose phosphate pathway: 1, 1
- Citrate cycle (TCA cycle): 1, 1
- Laminarine Metabolism: 1, 1
- Polyprenyl Metabolism: 1, 1
- Inositol phosphate metabolism: 1, 0
- 1 2 Propanediol Catabolism: 1, 1
- Inositol Metabolism: 1, 1
- Propanoate metabolism: 1, 1
- NAD Metabolism: 1, 0
- Nitrite metabolism: 1, 1
- Arabinogalactan biosynthesis: 1, 1
- Amino Acid Metabolism: 1, 0
- Photorespiration/Glyoxylate Degredation: 1, 1
- Vitamin B6 metabolism: 1, 1
- Pyridoxine Metabolism: 1, 1
- Cofactor and Prosthetic Group Metabolism: 1, 2
- Tryptophan metabolism: 1, 2

Biomass reaction Biomass reaction: 0.000215957 10-Formyltetrahydrofolate + 0.497466 L-Alanine + 0.000215957 S-Adenosyl-L-methionine + 0.286451 L-Arginine + 0.233442 L-Asparagine + 0.233442 L-Aspartate + 52.4155 ATP + 0.00504062 Calcium + 0.00504062 Chloride + 0.000557809 Coenzyme A + 9.68419e-05 Co2+ + 0.129292 CTP + 0.000686609 Cu2+ + 0.0886878 L-Cysteine + 0.0253397 DATP + 0.0261638 DCTP + 0.0261638 DGTP + 0.0253397 DTTP + 0.000215957 Flavin adenine dinucleotide oxidized + 0.00650293 Fe2+ + 0.00756142 Fe3+ + 0.254849 L-Glutamine + 0.254849 L-Glutamate + 0.59329 Glycine + 0.208303 GTP + 47.0666 H2O + 0.0917461 L-Histidine + 0.281354 L-Isoleucine + 0.189029 Potassium + 0.436303 L-Leucine + 0.332324 L-Lysine + 0.148832 L-Methionine + 0.00840103 Magnesium + 0.000215957 5,10-Methylenetetrahydrofolate + 0.000669178 Mn2+ + 9.68419e-05 Menaquinol 8 + 0.00177318 Nicotinamide adenine dinucleotide + 0.000432883 Nicotinamide adenine dinucleotide phosphate + 0.179414 L-Phenylalanine + 0.214074 L-Proline + 0.000215957 Pyridoxal 5'-phosphate + 0.000215957 Riboflavin + 0.208977 L-Serine + 0.004201 Sulfate + 0.000215957 5,6,7,8-Tetrahydrofolate + 0.000215957 Thiamine diphosphate + 0.245675 L-Threonine + 0.0550478 L-Tryptophan + 0.133541 L-Tyrosine + 0.0968419 Undecaprenyl-diphospho-N-acetylmuramoyl-(N-acetylglucosamine)-L-ala-D-glu-meso-2,6-diaminopimeloyl-D-ala-D-ala + 0.139553 UTP + 0.409798 L-Valine + 0.000330231 Zinc => 52.2462 ADP + 52.2462 H+ + 52.242 Phosphate + 0.749462 Diphosphate